N(7)-methylguanine-tRNA biosynthesis in Gelidibacter algens

Class: tRNA modification. Proteins placed by automatic annotation (unreviewed entries).

Member: tRNA (guanine(46)-N(7))-methyltransferase (EC 2.1.1.33). Genes: trmB (LX77_03525, A0A327RTI2)
  guanosine(46) in tRNA + S-adenosyl-L-methionine = N(7)-methylguanosine(46) in tRNA + S-adenosyl-L-homocysteine [RHEA:42708]
